A KEGG organism pathway
Organism: Pseudocercospora fijiensis (Eukaryotes > Fungi > Ascomycetes > Dothideomycetes)
Derived from the reference map by orthology, which does not show that the pathway is active here.

[Interactions and regulation (reference wiring, genes placed by orthology)]
* MYCFIDRAFT_125084 [TTK] activates MYCFIDRAFT_77037 [MAD1] by phosphorylation.
* MYCFIDRAFT_77037 [MAD1] dissociates from the complex of MYCFIDRAFT_203438 [MAD2] + MYCFIDRAFT_60989 [CDC20].
* The complex of MYCFIDRAFT_203438 [MAD2] + MYCFIDRAFT_60989 [CDC20] activates the complex of MYCFIDRAFT_203438 [MAD2] + MYCFIDRAFT_60989 [CDC20].
* The complex of MYCFIDRAFT_203438 [MAD2] + MYCFIDRAFT_60989 [CDC20] inhibits the complex of MYCFIDRAFT_145370 [APC1] group (MYCFIDRAFT_145370 [APC1], MYCFIDRAFT_45856 [APC2], MYCFIDRAFT_65039 [APC3], MYCFIDRAFT_162497 [APC5], MYCFIDRAFT_203829 [APC6], MYCFIDRAFT_165155 [APC8], MYCFIDRAFT_23413 [APC10], MYCFIDRAFT_78504 [APC11]) + MYCFIDRAFT_60989 [CDC20].
* The complex of MYCFIDRAFT_145370 [APC1] group + MYCFIDRAFT_60989 [CDC20] inhibits MYCFIDRAFT_201806 [CDH1] by ubiquitination.
* MYCFIDRAFT_188358 [HRAD1] binds MYCFIDRAFT_25692 [HRAD17].
* The complex of MYCFIDRAFT_56437 [SKP1]/MYCFIDRAFT_53521 [CUL1]/MYCFIDRAFT_88404 [RBX1] + MYCFIDRAFT_114541 [CDC4]/MYCFIDRAFT_133857 [CDC4] inhibits MYCFIDRAFT_116102 [CDC6] by ubiquitination.
* MYCFIDRAFT_116102 [CDC6] binds MYCFIDRAFT_160394 [ORC1] group (MYCFIDRAFT_160394 [ORC1], MYCFIDRAFT_21247 [ORC2], MYCFIDRAFT_115667 [ORC3], MYCFIDRAFT_108102 [ORC4], MYCFIDRAFT_186421 [ORC5], MYCFIDRAFT_99649 [ORC6]).
* MYCFIDRAFT_160394 [ORC1] group binds MYCFIDRAFT_32938 [MCM5] group (MYCFIDRAFT_32938 [MCM5], MYCFIDRAFT_56719 [MCM7], MYCFIDRAFT_26292 [MCM4], MYCFIDRAFT_189328 [MCM2], MYCFIDRAFT_59621 [MCM3], MYCFIDRAFT_642 [MCM6]).
* MYCFIDRAFT_204053 [BUB1] activates MYCFIDRAFT_60989 [CDC20] by phosphorylation.
* MYCFIDRAFT_216120 [CHEK2] inhibits MYCFIDRAFT_10959 [RFX1_2_3], MYCFIDRAFT_149523 [SSN6] and MYCFIDRAFT_215421 [TUP1].
* CDC2 activates MYCFIDRAFT_54079 [SWI6] by phosphorylation.
* CDC2 acts indirectly on the complex of PHO85 + MYCFIDRAFT_162974 [PCL1].
* CDC2 activates MYCFIDRAFT_54079 [SWI6] by phosphorylation.
* CDC2 activates MYCFIDRAFT_116102 [CDC6] by phosphorylation.
* MYCFIDRAFT_190145 [CKS1] binds CDC2.
* MYCFIDRAFT_213087 [ESP1] inhibits the complex of MYCFIDRAFT_152806 [SMC3] + MYCFIDRAFT_85709 [SMC1] + MYCFIDRAFT_88063 [SCC1] + MYCFIDRAFT_81862 [STAG1_2].
* MYCFIDRAFT_71912 [BUB2] inhibits MYCFIDRAFT_130727 [TEM1].
* MYCFIDRAFT_187402 [PHO81] inhibits PHO85.
* MYCFIDRAFT_187402 [PHO81] is linked to Orthophosphate (relation type not given).
* MYCFIDRAFT_136813 [CDC45] binds MYCFIDRAFT_32938 [MCM5] group.
* The complex of MYCFIDRAFT_128396 [DBF4] + MYCFIDRAFT_76927 [CDC7] activates MYCFIDRAFT_32938 [MCM5] group by phosphorylation.
* The complex of MYCFIDRAFT_56437 [SKP1]/MYCFIDRAFT_53521 [CUL1]/MYCFIDRAFT_88404 [RBX1] + MYCFIDRAFT_202936 [MET30] inhibits MYCFIDRAFT_114448 [SWE1] by ubiquitination.
* MYCFIDRAFT_114448 [SWE1] inhibits the complex of CDC2 + MYCFIDRAFT_86001 [CLB2] by phosphorylation.
* The complex of MYCFIDRAFT_94287 [HSL1] + MYCFIDRAFT_58569 [PRMT5] inhibits MYCFIDRAFT_114448 [SWE1] by phosphorylation.
* The complex of MYCFIDRAFT_145370 [APC1] group + MYCFIDRAFT_201806 [CDH1] inhibits MYCFIDRAFT_86001 [CLB2] by ubiquitination.
* The complex of MYCFIDRAFT_212992 [DBF2] + MYCFIDRAFT_55600 [MOB1] activates MYCFIDRAFT_47800 [CDC14] by phosphorylation.
* MYCFIDRAFT_47800 [CDC14] activates MYCFIDRAFT_201806 [CDH1] by dephosphorylation.

[Genes]
* CDC2 (MYCFIDRAFT_62878): cell division control protein 2 [K04563; EC 2.7.11.22]
* MYCFIDRAFT_54079: hypothetical protein [K06648]
* MYCFIDRAFT_129526: hypothetical protein [K06647]
* MYCFIDRAFT_116102: hypothetical protein [K02213]
* MYCFIDRAFT_160394: hypothetical protein [K02603]
* MYCFIDRAFT_21247: hypothetical protein [K02604]
* MYCFIDRAFT_115667: hypothetical protein [K02605]
* MYCFIDRAFT_108102: hypothetical protein [K02606]
* MYCFIDRAFT_186421: hypothetical protein [K02607]
* MYCFIDRAFT_99649: hypothetical protein [K02608]
* MYCFIDRAFT_189328: hypothetical protein [K02540; EC 5.6.2.3]
* MYCFIDRAFT_59621: hypothetical protein [K02541; EC 5.6.2.3]
* MYCFIDRAFT_26292: hypothetical protein [K02212; EC 5.6.2.3]
* MYCFIDRAFT_32938: hypothetical protein [K02209; EC 5.6.2.3]
* MYCFIDRAFT_642: hypothetical protein [K02542; EC 5.6.2.3]
* MYCFIDRAFT_56719: hypothetical protein [K02210; EC 5.6.2.3]
* MYCFIDRAFT_76927: hypothetical protein [K02214; EC 2.7.11.1]
* MYCFIDRAFT_128396: hypothetical protein [K02309]
* MYCFIDRAFT_136813: hypothetical protein [K06628]
* MYCFIDRAFT_101684: hypothetical protein [K12412]
* MYCFIDRAFT_51107: MAP kinase [K04371; EC 2.7.11.24]
* MYCFIDRAFT_145370: hypothetical protein [K03348]
* MYCFIDRAFT_45856: hypothetical protein [K03349]
* MYCFIDRAFT_65039: hypothetical protein [K03350]
* MYCFIDRAFT_162497: hypothetical protein [K03352]
* MYCFIDRAFT_203829: hypothetical protein [K03353]
* MYCFIDRAFT_165155: hypothetical protein [K03355]
* MYCFIDRAFT_23413: hypothetical protein [K03357]
* MYCFIDRAFT_78504: hypothetical protein [K03358]
* MYCFIDRAFT_60989: hypothetical protein [K03363]
* MYCFIDRAFT_56437: hypothetical protein [K03094]
* MYCFIDRAFT_53521: hypothetical protein [K03347]
* MYCFIDRAFT_88404: hypothetical protein [K03868; EC 2.3.2.32]
* MYCFIDRAFT_116570: hypothetical protein [K03360]
* MYCFIDRAFT_114541: hypothetical protein [K03361]
* MYCFIDRAFT_133857: hypothetical protein [K03361]
* MYCFIDRAFT_162974: hypothetical protein [K06656]
* PHO85 (MYCFIDRAFT_76612): serine/threonine protein kinase, CMGC family, CDC2/CDK subfamily [K06655; EC 2.7.11.22]
* MYCFIDRAFT_187402: hypothetical protein [K06653]
* MYCFIDRAFT_116714: hypothetical protein [K06659]
* MYCFIDRAFT_125084: hypothetical protein [K08866; EC 2.7.12.1]
* MYCFIDRAFT_77037: hypothetical protein [K06679]
* MYCFIDRAFT_203438: hypothetical protein [K02537]
* MYCFIDRAFT_204053: hypothetical protein [K02178; EC 2.7.11.1]
* MYCFIDRAFT_33671: hypothetical protein [K02307]
* MYCFIDRAFT_202945: hypothetical protein [K02216; EC 2.7.11.1]
* MYCFIDRAFT_213087: hypothetical protein [K02365; EC 3.4.22.49]
* MYCFIDRAFT_209783: hypothetical protein [K04354]
* MYCFIDRAFT_212483: hypothetical protein [K04382; EC 3.1.3.16]
* MYCFIDRAFT_70333: hypothetical protein [K03456]
* MYCFIDRAFT_71912: hypothetical protein [K02179]
* MYCFIDRAFT_130727: hypothetical protein [K06682]
* MYCFIDRAFT_212992: hypothetical protein [K06684; EC 2.7.11.-]
* MYCFIDRAFT_55600: hypothetical protein [K06685]
* MYCFIDRAFT_47800: hypothetical protein [K06639; EC 3.1.3.16, 3.1.3.48]
* MYCFIDRAFT_201806: hypothetical protein [K03364]
* MYCFIDRAFT_86001: hypothetical protein [K23469]
* MYCFIDRAFT_190145: hypothetical protein [K02219]
* MYCFIDRAFT_114448: hypothetical protein [K03114; EC 2.7.11.1]
* MYCFIDRAFT_202936: hypothetical protein [K10259]
* POM1 (MYCFIDRAFT_159676): serine/threonine protein kinase, CMGC family, dual-specificity [K18669; EC 2.7.12.1]
* MYCFIDRAFT_86118: hypothetical protein [K18669; EC 2.7.12.1]
* MYCFIDRAFT_94287: hypothetical protein [K02515; EC 2.7.11.-]
* MYCFIDRAFT_58569: hypothetical protein [K02516; EC 2.1.1.320]
* MYCFIDRAFT_188358: hypothetical protein [K02830; EC 3.1.11.2]
* MYCFIDRAFT_25692: hypothetical protein [K06662]
* MYCFIDRAFT_85437: hypothetical protein [K11272]
* MYCFIDRAFT_216120: hypothetical protein [K06641; EC 2.7.11.1]
* MYCFIDRAFT_10959: hypothetical protein [K09173]
* MYCFIDRAFT_149523: hypothetical protein [K06665]
* MYCFIDRAFT_215421: hypothetical protein [K06666]
* MYCFIDRAFT_85709: hypothetical protein [K06636]
* MYCFIDRAFT_152806: hypothetical protein [K06669]
* MYCFIDRAFT_88063: hypothetical protein [K06670]
* MYCFIDRAFT_81862: hypothetical protein [K06671]
* MYCFIDRAFT_104031: hypothetical protein [K06672]
* MYCFIDRAFT_37540: hypothetical protein [K06674]
* MYCFIDRAFT_145779: hypothetical protein [K06675]
* MYCFIDRAFT_156068: hypothetical protein [K06676]
* MYCFIDRAFT_155217: hypothetical protein [K06677]
* MYCFIDRAFT_40278: hypothetical protein [K06678]

Name of this pathway: Cell cycle - yeast - Pseudocercospora fijiensis
KEGG pathway pfj04111
Class: Cellular Processes > Cell growth and death

Mitotic cell cycle progression is accomplished through a reproducible sequence of events, DNA replication (S phase) and mitosis (M phase) separated temporally by gaps (G1 and G2 phases). G1, S, and G2 phases are collectively known as interphase. In yeast Cdc28 is the catalytic subunit of the cyclin-dependent kinase (CDK). At G1 phase Cdc28 associates with G1-cyclins Cln1 to Cln3, while B-type cyclins Clb1 to Clb6 regulate Cdc28 during S, G2, and M phases. Cln3/Cdc28 activity is required for cells to pass through 'start', the commitment point in G1. When Cln3/Cdc28 accumulates more than a certain threshold, SBF (Swi4/Swi6) and MBF (Mbp1/Swi6) are activated, promoting transcription of Cln1, Cln2, and other genes required for S-phase progression. Cln1 and Cln2 interacting with Cdc28 promote activation of B-type cyclin associated CDK, which drives DNA replication and entry into mitosis. Specifically, Cdc28 association with Clb2 and Clb1 promotes entry into mitosis. Cells suffering from DNA damage, spindle misorientation, or spindle assembly defect do not undergo the metaphase-anaphase transition for chromosome segregation and fail to exit from mitosis. The spindle assembly checkpoint activates Mad2, which in turn prevents chromosome segregation by inhibiting degradation of the securin Pds1. Moreover, Pds1 is phosphorylated and stabilized in response to DNA damage in a Chk1-dependent manner. The spindle checkpoint is also involved in the Cdc14 release from the nucleolus. Cdc14 dephosphorylates Swi5, Sic1, and Cdh1, leading to inhibition of Cdc28 and degradation of cyclin required for mitotic exit.
